# Glycine, serine and threonine metabolism - Pseudomonas shahriarae
KEGG pathway pshh00260
Organism: Pseudomonas shahriarae (Prokaryotes > Bacteria > other Gammaproteobacteria > Pseudomonas)
Genes are placed on KEGG's reference pathway by orthology. The organism may not use every step.
Class: Metabolism > Amino acid metabolism

[Betaine degradation, bacteria, betaine => pyruvate (module M00975, complete in this genome)]
(1) Betaine => N,N-Dimethylglycine. Betaine + NADH + H+ + Oxygen <=> N,N-Dimethylglycine + NAD+ + Formaldehyde + H2O (R13016, EC 1.14.13.251). Catalysed by glycine betaine monooxygenase A: gbcA (HU773_025845); glycine betaine monooxygenase B: gbcB (HU773_025840).
(2) N,N-Dimethylglycine => Sarcosine. N,N-Dimethylglycine + 2 Oxidized ferredoxin + H2O <=> Sarcosine + Formaldehyde + 2 Reduced ferredoxin + 2 H+ (R13028, EC 1.5.7.3). Catalysed by N,N-dimethylglycine/sarcosine dehydrogenase: dgcA (HU773_025870); N,N-dimethylglycine/sarcosine dehydrogenase ferredoxin subunit: dgcB (HU773_025865); N,N-dimethylglycine/sarcosine catabolism electron transfer flavoprotein subunit alpha: HU773_025860; N,N-dimethylglycine/sarcosine catabolism electron transfer flavoprotein subunit beta: HU773_025855.
(3) Sarcosine => Glycine. Sarcosine + H2O + Oxygen <=> Glycine + Formaldehyde + Hydrogen peroxide (R00610, EC 1.5.3.1). Catalysed by sarcosine oxidase, subunit alpha: HU773_025800; sarcosine oxidase, subunit beta: HU773_025810; sarcosine oxidase, subunit delta: HU773_025805; sarcosine oxidase, subunit gamma: HU773_025795. Alternatively: Sarcosine + Tetrahydrofolate + Oxygen <=> Glycine + 5,10-Methylenetetrahydrofolate + Hydrogen peroxide (R12967, EC 1.5.3.24). Catalysed by sarcosine oxidase, subunit alpha: HU773_025800; sarcosine oxidase, subunit beta: HU773_025810; sarcosine oxidase, subunit delta: HU773_025805; sarcosine oxidase, subunit gamma: HU773_025795. Alternatively: Sarcosine + 2 Oxidized ferredoxin + H2O <=> Glycine + Formaldehyde + 2 Reduced ferredoxin + 2 H+ (R13029, EC 1.5.7.3). Catalysed by N,N-dimethylglycine/sarcosine dehydrogenase: dgcA; N,N-dimethylglycine/sarcosine dehydrogenase ferredoxin subunit: dgcB; N,N-dimethylglycine/sarcosine catabolism electron transfer flavoprotein subunit alpha: HU773_025860; N,N-dimethylglycine/sarcosine catabolism electron transfer flavoprotein subunit beta: HU773_025855.
(4) Glycine <=> L-Serine. 5,10-Methylenetetrahydrofolate + Glycine + H2O <=> Tetrahydrofolate + L-Serine (R00945, EC 2.1.2.1). Catalysed by glycine hydroxymethyltransferase: HU773_024130, HU773_025815.
(5) L-Serine => Pyruvate. L-Serine <=> Pyruvate + Ammonia (R00220, EC 4.3.1.17, 4.3.1.19). Catalysed by L-serine dehydratase: HU773_005640, HU773_021455, HU773_025930; threonine dehydratase: ilvA (HU773_014440), ilvA (HU773_026635).

[Threonine biosynthesis, aspartate => homoserine => threonine (module M00018, complete in this genome)]
(1) L-Aspartate => 4-Phospho-L-aspartate. ATP + L-Aspartate <=> ADP + 4-Phospho-L-aspartate (R00480, EC 2.7.2.4). Catalysed by aspartate kinase: HU773_020815.
(2) 4-Phospho-L-aspartate => L-Aspartate 4-semialdehyde. L-Aspartate 4-semialdehyde + Orthophosphate + NADP+ <=> 4-Phospho-L-aspartate + NADPH + H+ (R02291, EC 1.2.1.11). Catalysed by aspartate-semialdehyde dehydrogenase: asd (HU773_018450).
(3) L-Aspartate 4-semialdehyde <=> L-Homoserine. L-Homoserine + NAD+ <=> L-Aspartate 4-semialdehyde + NADH + H+ (R01773, EC 1.1.1.3). Catalysed by homoserine dehydrogenase: HU773_006375. Alternatively: L-Homoserine + NADP+ <=> L-Aspartate 4-semialdehyde + NADPH + H+ (R01775, EC 1.1.1.3). Catalysed by homoserine dehydrogenase: HU773_006375.
(4) L-Homoserine => O-Phospho-L-homoserine. ATP + L-Homoserine <=> ADP + O-Phospho-L-homoserine (R01771, EC 2.7.1.39). Catalysed by phosphoserine / homoserine phosphotransferase: thrH (HU773_020165); homoserine kinase type II: HU773_001350.
(5) O-Phospho-L-homoserine => L-Threonine. O-Phospho-L-homoserine + H2O <=> L-Threonine + Orthophosphate (R01466, EC 4.2.3.1). Catalysed by threonine synthase: thrC (HU773_006380).

[Serine biosynthesis, glycerate-3P => serine (module M00020, complete in this genome)]
(1) 3-Phospho-D-glycerate <=> 3-Phosphonooxypyruvate. 3-Phospho-D-glycerate + NAD+ <=> 3-Phosphonooxypyruvate + NADH + H+ (R01513, EC 1.1.1.95). Catalysed by D-3-phosphoglycerate dehydrogenase / 2-oxoglutarate reductase: serA (HU773_026670).
(2) 3-Phosphonooxypyruvate <=> O-Phospho-L-serine. O-Phospho-L-serine + 2-Oxoglutarate <=> 3-Phosphonooxypyruvate + L-Glutamate (R04173, EC 2.6.1.52). Catalysed by phosphoserine aminotransferase: serC (HU773_009885).
(3) O-Phospho-L-serine => L-Serine. O-Phospho-L-serine + H2O <=> L-Serine + Orthophosphate (R00582, EC 3.1.3.3). Catalysed by phosphoserine phosphatase: serB (HU773_003220); phosphoserine / homoserine phosphotransferase: thrH.

[Betaine biosynthesis, choline => betaine (module M00555, complete in this genome)]
(1) Choline => Betaine aldehyde. Choline + Acceptor <=> Betaine aldehyde + Reduced acceptor (R01025, EC 1.1.99.1). Catalysed by choline dehydrogenase: betA (HU773_025965).
(2) Betaine aldehyde => Betaine. Betaine aldehyde + NAD+ + H2O <=> Betaine + NADH + 2 H+ (R02565, EC 1.2.1.8). Catalysed by betaine-aldehyde dehydrogenase: betB (HU773_025960). Alternatively: Betaine aldehyde + NADP+ + H2O <=> Betaine + NADPH + 2 H+ (R02566, EC 1.2.1.8). Catalysed by betaine-aldehyde dehydrogenase: betB.

[Glycine cleavage system (module M00621, complete in this genome)]
(1) Glycine + Lipoylprotein <=> [Protein]-S8-aminomethyldihydrolipoyllysine + CO2 (R03425, EC 1.4.4.2). Catalysed by glycine cleavage system P protein (glycine dehydrogenase): gcvP (HU773_021450).
(2) [Protein]-S8-aminomethyldihydrolipoyllysine + Tetrahydrofolate <=> Dihydrolipoylprotein + 5,10-Methylenetetrahydrofolate + Ammonia (R04125, EC 2.1.2.10). Catalysed by glycine cleavage system T protein (aminomethyltransferase): gcvT (HU773_021460), gcvT (HU773_026875).
(3) Dihydrolipoylprotein => Lipoylprotein. Dihydrolipoylprotein + NAD+ <=> Lipoylprotein + NADH + H+ (R03815, EC 1.8.1.4). Catalysed by dihydrolipoyl dehydrogenase: lpdA (HU773_008840), lpdA (HU773_017075).
(4) From the substrate of step 2: Glycine + Tetrahydrofolate => Ammonia + 5,10-Methylenetetrahydrofolate. Glycine + Tetrahydrofolate + NAD+ <=> 5,10-Methylenetetrahydrofolate + Ammonia + CO2 + NADH + H+ (R01221, EC 1.4.1.27). Catalysed by glycine cleavage system P protein (glycine dehydrogenase): gcvP; dihydrolipoyl dehydrogenase: lpdA; glycine cleavage system T protein (aminomethyltransferase): gcvT; glycine cleavage system H protein: gcvH (HU773_021445), gcvH (HU773_026870).

[Further reactions]
- L-Aspartate 4-semialdehyde => L-2,4-Diaminobutanoate. L-Glutamate + L-Aspartate 4-semialdehyde <=> 2-Oxoglutarate + L-2,4-Diaminobutanoate (R06977, EC 2.6.1.76). Catalysed by diaminobutyrate-2-oxoglutarate transaminase: HU773_010530.
- L-Serine + L-Homocysteine => L-Cystathionine. L-Serine + L-Homocysteine <=> L-Cystathionine + H2O (R01290, EC 4.2.1.22). Catalysed by cystathionine beta-synthase: HU773_011285.
- L-Threonine <=> Glycine. L-Threonine <=> Glycine + Acetaldehyde (R00751, EC 4.1.2.48). Catalysed by threonine aldolase: ltaE (HU773_020825), HU773_025825.
- Glycine <=> L-Allothreonine. L-Allothreonine <=> Glycine + Acetaldehyde (R06171, EC 4.1.2.48). Catalysed by threonine aldolase: ltaE, HU773_025825.
- L-Allothreonine => L-2-Amino-3-oxobutanoic acid. L-Allothreonine + NADP+ <=> L-2-Amino-3-oxobutanoic acid + NADPH + H+ (R10851, EC 1.1.1.381). Catalysed by 3-hydroxy acid dehydrogenase / malonic semialdehyde reductase: HU773_003490.
- L-Threonine => 2-Oxobutanoate. L-Threonine <=> 2-Oxobutanoate + Ammonia (R00996, EC 4.3.1.19). Catalysed by threonine dehydratase: ilvA.
- L-Serine <=> D-Serine (R00589, EC 5.1.1.10). Catalysed by amino-acid racemase: HU773_013030; amino-acid racemase: alr (HU773_026040).
- D-Serine <=> Pyruvate. D-Serine <=> Pyruvate + Ammonia (R00221, EC 4.3.1.18). Catalysed by D-serine dehydratase: HU773_004395.
- L-Serine => L-Cysteine. L-Serine + Hydrogen sulfide <=> L-Cysteine + H2O (R00891, EC 4.2.1.22). Catalysed by cystathionine beta-synthase: HU773_011285.
- L-Serine => Phosphatidylserine. CDP-diacylglycerol + L-Serine <=> CMP + Phosphatidylserine (R01800, EC 2.7.8.8). Catalysed by CDP-diacylglycerol---serine O-phosphatidyltransferase: pssA (HU773_013260); CDP-diacylglycerol---serine O-phosphatidyltransferase: pssA (HU773_004855).
- L-Serine => L-Tryptophan. L-Serine + Indoleglycerol phosphate <=> L-Tryptophan + D-Glyceraldehyde 3-phosphate + H2O (R02722, EC 4.2.1.20). Catalysed by tryptophan synthase alpha chain: trpA (HU773_001145); tryptophan synthase beta chain: trpB (HU773_001150).
- D-Glycerate <=> Hydroxypyruvate. D-Glycerate + NAD+ <=> Hydroxypyruvate + NADH + H+ (R01388, EC 1.1.1.29, 1.1.1.81). Catalysed by glycerate dehydrogenase: HU773_023250; glyoxylate/hydroxypyruvate/2-ketogluconate reductase: HU773_022950.
- D-Glycerate <=> Hydroxypyruvate. D-Glycerate + NADP+ <=> Hydroxypyruvate + NADPH + H+ (R01392, EC 1.1.1.79, 1.1.1.81). Catalysed by glyoxylate/hydroxypyruvate/2-ketogluconate reductase: HU773_022950.
- D-Glycerate => 2-Phospho-D-glycerate. D-Glycerate + ATP <=> 2-Phospho-D-glycerate + ADP (R08572, EC 2.7.1.165). Catalysed by glycerate 2-kinase: HU773_013020; glycerate 2-kinase: HU773_008715.
- 2-Phospho-D-glycerate <=> 3-Phospho-D-glycerate (R01518, EC 5.4.2.12). Catalysed by 2,3-bisphosphoglycerate-independent phosphoglycerate mutase: gpmI (HU773_002395).

[Modules complete in this genome]
- Serine biosynthesis, glycerate-3P => serine (M00020)
- Threonine biosynthesis, aspartate => homoserine => threonine (M00018)
- Betaine biosynthesis, choline => betaine (M00555)
- Glycine cleavage system (M00621)
- Betaine degradation, bacteria, betaine => pyruvate (M00975)
